Proteasome - Cryptococcus tetragattii
KEGG pathway cteg03050
Organism: Cryptococcus tetragattii (Eukaryotes > Fungi > Basidiomycetes > Tremellomycetes)
Derived from the reference map by orthology, which does not show that the pathway is active here.
Class: Genetic Information Processing > Folding, sorting and degradation

Genes
  I308_101616 (91988474): (RefSeq) hypothetical protein [K02725; EC 3.4.25.1]
  I308_101490 (91988348): 20S proteasome subunit alpha 2 [K02726; EC 3.4.25.1]
  I308_105646 (91992501): 20S proteasome subunit alpha 7 [K02727; EC 3.4.25.1]
  I308_103821 (91990677): 20S proteasome subunit alpha 3 [K02728; EC 3.4.25.1]
  I308_105817 (91992672): 20S proteasome subunit alpha 5 [K02729; EC 3.4.25.1]
  I308_101549 (91988407): 20S proteasome subunit alpha 1 [K02730; EC 3.4.25.1]
  I308_100350 (91987208): 20S proteasome subunit alpha 4 [K02731; EC 3.4.25.1]
  I308_103898 (91990754): 20S proteasome subunit beta 6 [K02732; EC 3.4.25.1]
  I308_102186 (91989044): 20S proteasome subunit beta 4 [K02734; EC 3.4.25.1]
  I308_101350 (91988208): 20S proteasome subunit beta 3 [K02735; EC 3.4.25.1]
  I308_105299 (91992155): 20S proteasome subunit beta 7 [K02736; EC 3.4.25.1]
  I308_103800 (91990656): 20S proteasome subunit beta 5 [K02737; EC 3.4.25.1]
  I308_101364 (91988222): 20S proteasome subunit beta 1 [K02738; EC 3.4.25.1]
  I308_102032 (91988890): 20S proteasome subunit beta 2 [K02739; EC 3.4.25.1]
  I308_100849 (91987707): 26S proteasome regulatory subunit N1 [K03028]
  I308_101253 (91988111): 26S proteasome regulatory subunit N10 [K03029]
  I308_102760 (91989616): 26S proteasome regulatory subunit N11 [K03030]
  I308_102514 (91989371): 26S proteasome regulatory subunit N12 [K03031]
  I308_106088 (91992943): 26S proteasome regulatory subunit N2 [K03032]
  I308_102949 (91989805): 26S proteasome regulatory subunit N3 [K03033]
  I308_100391 (91987249): 26S proteasome regulatory subunit N5 [K03035]
  I308_106419 (91993274): 26S proteasome regulatory subunit N6 [K03036]
  I308_105034 (91991890): 26S proteasome regulatory subunit N7 [K03037]
  I308_102966 (91989822): 26S proteasome regulatory subunit N8 [K03038]
  I308_101562 (91988420): 26S proteasome regulatory subunit N9 [K03039]
  I308_104139 (91990995): 26S proteasome regulatory subunit T1 [K03061]
  I308_103226 (91990082): 26S proteasome regulatory subunit T2 [K03062]
  I308_101452 (91988310): 26S proteasome regulatory subunit T3 [K03063]
  I308_106682 (91993537): 26S proteasome regulatory subunit T4 [K03064]
  I308_106108 (91992963): 26S proteasome regulatory subunit T5 [K03065]
  I308_100752 (91987610): 26S proteasome regulatory subunit T6 [K03066]
  I308_103369 (91990225): 26S proteasome regulatory subunit N13 [K06691]
  I308_103998 (91990854): proteasome activator subunit 4 [K06699]
  I308_106376 (91993231): 26 proteasome complex subunit DSS1 [K10881]
  I308_100635 (91987493): proteasome maturation protein [K11599]
